C5-Branched dibasic acid metabolism - Anaerosinus gibii
KEGG pathway sgbi00660
Organism: Anaerosinus gibii (Prokaryotes > Bacteria > other Bacillota > Anaerosinus)
Derived from the reference map by orthology, which does not show that the pathway is active here.
Only part of this genome's gene assignments is listed here.
Class: Metabolism > Carbohydrate metabolism

Isoleucine biosynthesis, pyruvate => 2-oxobutanoate (module M00535, partly present):
(1) Pyruvate => (R)-2-Methylmalate. Reaction R07399.
(2) (R)-2-Methylmalate <=> 2-Methylmaleate. (R)-2-Methylmalate <=> 2-Methylmaleate + H2O (R03896, EC 4.2.1.35). Catalysed by 3-isopropylmalate/(R)-2-methylmalate dehydratase large subunit: leuC (P3F81_08425); 3-isopropylmalate/(R)-2-methylmalate dehydratase small subunit: P3F81_08420.
(3) 2-Methylmaleate <=> D-erythro-3-Methylmalate. 2-Methylmaleate + H2O <=> D-erythro-3-Methylmalate (R03898, EC 4.2.1.35). Catalysed by 3-isopropylmalate/(R)-2-methylmalate dehydratase large subunit: leuC; 3-isopropylmalate/(R)-2-methylmalate dehydratase small subunit: P3F81_08420.
(4) D-erythro-3-Methylmalate <=> 2-Oxobutanoate. 2-Oxobutanoate + CO2 + NADH + H+ <=> D-erythro-3-Methylmalate + NAD+ (R00994, EC 1.1.1.85). Catalysed by 3-isopropylmalate dehydrogenase: leuB (P3F81_08415).

Further reactions:
- Pyruvate => (S)-2-Acetolactate. (S)-2-Acetolactate + CO2 <=> 2 Pyruvate (R00226, EC 2.2.1.6). Catalysed by acetolactate synthase I/II/III large subunit: ilvB (P3F81_00535), ilvB (P3F81_08410); acetolactate synthase I/III small subunit: ilvN (P3F81_00540), ilvN (P3F81_08440).
- Itaconate <=> Itaconyl-CoA. ATP + Itaconate + CoA <=> ADP + Orthophosphate + Itaconyl-CoA (R02404, EC 6.2.1.5). Catalysed by succinyl-CoA synthetase alpha subunit: sucD (P3F81_11150); succinyl-CoA synthetase beta subunit: sucC (P3F81_11145).
